A KEGG organism pathway
Organism: Podarcis raffonei (Aeolian wall lizard) (Eukaryotes > Animals > Reptiles > Squamata)
The steps and any description are KEGG's general ones. This genome's genes are matched to them by orthology.

## Reaction sequence 1 (genes listed for only part of it)
Step 1: L-Aspartate => Iminoaspartate. L-Aspartate + NAD+ <=> Iminoaspartate + NADH + H+ (R07410, EC 1.4.1.21). Catalysed by aspartate dehydrogenase: ASPDH (128399664). Alternatively: L-Aspartate + NADP+ <=> Iminoaspartate + NADPH + H+ (R07407, EC 1.4.1.21). Catalysed by aspartate dehydrogenase: ASPDH.
Step 2: Iminoaspartate => Quinolinate. Reaction R04292. No gene is listed for this step.
Step 3: Quinolinate => Nicotinate D-ribonucleotide. Nicotinate D-ribonucleotide + Diphosphate + CO2 <=> Quinolinate + 5-Phospho-alpha-D-ribose 1-diphosphate (R03348, EC 2.4.2.19). Catalysed by nicotinate-nucleotide pyrophosphorylase (carboxylating): QPRT (128400904).
Step 4: Nicotinate D-ribonucleotide <=> Deamino-NAD+. ATP + Nicotinate D-ribonucleotide <=> Diphosphate + Deamino-NAD+ (R03005, EC 2.7.7.1, 2.7.7.18). Catalysed by nicotinamide mononucleotide adenylyltransferase: NMNAT3 (128414557), NMNAT2 (128415195), NMNAT1 (128420328).
Step 5: Deamino-NAD+ => NAD+. ATP + Deamino-NAD+ + L-Glutamine + H2O <=> AMP + Diphosphate + NAD+ + L-Glutamate (R00257, EC 6.3.5.1). Catalysed by NAD+ synthase (glutamine-hydrolysing): NADSYN1 (128414111).

## Further reactions
* Nicotinate D-ribonucleotide <=> Nicotinate. Nicotinate D-ribonucleotide + Diphosphate + ADP + Orthophosphate <=> Nicotinate + 5-Phospho-alpha-D-ribose 1-diphosphate + ATP + H2O + H+ (R01724, EC 6.3.4.21). Catalysed by nicotinate phosphoribosyltransferase: NAPRT (128417005).
* Nicotinate D-ribonucleotide => Nicotinate D-ribonucleoside. Nicotinate D-ribonucleotide + H2O <=> Nicotinate D-ribonucleoside + Orthophosphate (R03346, EC 3.1.3.5). Catalysed by 5'-nucleotidase: NT5M (128402209), NT5C (128407466), NT5C1B (128410132), NT5C2 (128414282), 128416424, NT5C1A (128418887), 128419964; 5'-nucleotidase: NT5E (128410310).
* Nicotinate D-ribonucleoside <=> Nicotinate. Nicotinate D-ribonucleoside + Orthophosphate <=> Nicotinate + alpha-D-Ribose 1-phosphate + H+ (R02295, EC 2.4.2.1). Catalysed by purine-nucleoside phosphorylase: PNP (128401023), 128416652.
* Nicotinate D-ribonucleoside => Nicotinate D-ribonucleotide. Nicotinate D-ribonucleotide + ADP <=> Nicotinate D-ribonucleoside + ATP (R03347, EC 2.7.1.173). Catalysed by nicotinamide/nicotinate riboside kinase: 128401739, NMRK2 (128405796), NMRK1 (128423074).
* Deamino-NAD+ => Nicotinate D-ribonucleotide. Deamino-NAD+ + H2O <=> AMP + Nicotinate D-ribonucleotide (R03004, EC 3.6.1.22, 3.6.1.9). Catalysed by ectonucleotide pyrophosphatase/phosphodiesterase family member 1/3: ENPP1 (128410540), ENPP3 (128410541); NAD+ diphosphatase: NUDT13 (128413980), NUDT12 (128423321).
* NAD+ => Nicotinamide. NAD+ + H2O <=> Nicotinamide + ADP-ribose (R00102, EC 3.2.2.6). Catalysed by ADP-ribosyl cyclase 1: 128420836; NAD(+) hydrolase SARM1: SARM1 (128402343).
* Nicotinamide => 1-Methylnicotinamide. S-Adenosyl-L-methionine + Nicotinamide + H+ <=> S-Adenosyl-L-homocysteine + 1-Methylnicotinamide (R01269, EC 2.1.1.1). Catalysed by nicotinamide N-methyltransferase: 128402792, 128402793, 128402994.
* 1-Methylnicotinamide => N1-Methyl-4-pyridone-5-carboxamide. 1-Methylnicotinamide + Oxygen + H2O <=> N1-Methyl-4-pyridone-5-carboxamide + Hydrogen peroxide + H+ (R04085, EC 1.2.3.1). Catalysed by aldehyde oxidase: 128399510, 128399517.
* 1-Methylnicotinamide => N1-Methyl-2-pyridone-5-carboxamide. 1-Methylnicotinamide + Oxygen + H2O <=> N1-Methyl-2-pyridone-5-carboxamide + Hydrogen peroxide + H+ (R08408, EC 1.2.3.1). Catalysed by aldehyde oxidase: 128399510, 128399517.
* NAD+ => Nicotinamide D-ribonucleotide. NAD+ + H2O <=> AMP + Nicotinamide D-ribonucleotide (R00103, EC 3.6.1.22, 3.6.1.9). Catalysed by ectonucleotide pyrophosphatase/phosphodiesterase family member 1/3: ENPP1, ENPP3; NAD+ diphosphatase: NUDT13, NUDT12.
* Nicotinamide D-ribonucleotide <=> NAD+. ATP + Nicotinamide D-ribonucleotide <=> Diphosphate + NAD+ (R00137, EC 2.7.7.1, 2.7.7.18). Catalysed by nicotinamide mononucleotide adenylyltransferase: NMNAT3, NMNAT2, NMNAT1.
* NAD+ => NADP+. ATP + NAD+ <=> ADP + NADP+ (R00104, EC 2.7.1.23). Catalysed by NAD+ kinase: NADK (128419705), NADK2 (128423181).
* NADP+ => Nicotinamide. NADP+ + Nicotinate <=> Nicotinamide + Nicotinic acid adenine dinucleotide phosphate (R00119, EC 2.4.99.20). Catalysed by ADP-ribosyl cyclase 1: 128420836.
* NAD+ => Nicotinamide. NAD+ + Histone N6-acetyl-L-lysine + H2O <=> Nicotinamide + Histone-L-lysine + O-Acetyl-ADP-ribose + H+ (R10633, EC 2.3.1.286). Catalysed by NAD-dependent protein deacetylase sirtuin 1: SIRT1 (128413901); NAD-dependent protein deacetylase sirtuin 2: SIRT2 (128420266); NAD-dependent protein deacetylase sirtuin 3: SIRT3 (128417515); NAD-dependent protein deacetylase/lipoamidase sirtuin 4: SIRT4 (128403342); NAD-dependent protein deacetylase sirtuin 5: SIRT5 (128417736); NAD-dependent protein deacetylase sirtuin 6: SIRT6 (128405917); NAD-dependent protein deacetylase sirtuin 7: SIRT7 (128407392).
* NAD+ => Nicotinamide. NAD+ + Protein N6-acetyl-L-lysine + H2O <=> Nicotinamide + Protein lysine + O-Acetyl-ADP-ribose + H+ (R10634, EC 2.3.1.286). Catalysed by NAD-dependent protein deacetylase sirtuin 1: SIRT1; NAD-dependent protein deacetylase sirtuin 2: SIRT2; NAD-dependent protein deacetylase sirtuin 3: SIRT3; NAD-dependent protein deacetylase/lipoamidase sirtuin 4: SIRT4; NAD-dependent protein deacetylase sirtuin 5: SIRT5; NAD-dependent protein deacetylase sirtuin 6: SIRT6; NAD-dependent protein deacetylase sirtuin 7: SIRT7.
* NAD+ <=> NADP+. NADPH + NAD+ + H+ <=> NADP+ + NADH + H+ (R13176, EC 7.1.1.1). Catalysed by proton-translocating NAD(P)+ transhydrogenase: 128401838, NNT (128423047).
* Nicotinamide D-ribonucleotide <=> Nicotinamide. Nicotinamide D-ribonucleotide + Diphosphate <=> Nicotinamide + 5-Phospho-alpha-D-ribose 1-diphosphate (R01271, EC 2.4.2.12). Catalysed by nicotinamide phosphoribosyltransferase: NAMPT (128421888).
* Nicotinamide D-ribonucleotide => Nicotinamide-beta-riboside. Nicotinamide D-ribonucleotide + H2O <=> Nicotinamide-beta-riboside + Orthophosphate (R02323, EC 3.1.3.5). Catalysed by 5'-nucleotidase: NT5M, NT5C, NT5C1B, NT5C2, 128416424, NT5C1A, 128419964; 5'-nucleotidase: NT5E.
* Nicotinamide-beta-riboside <=> Nicotinamide. Nicotinamide-beta-riboside + Orthophosphate <=> Nicotinamide + alpha-D-Ribose 1-phosphate (R02294, EC 2.4.2.1). Catalysed by purine-nucleoside phosphorylase: PNP, 128416652.
* Nicotinamide-beta-riboside => Nicotinamide D-ribonucleotide. ATP + Nicotinamide-beta-riboside <=> ADP + Nicotinamide D-ribonucleotide (R02324, EC 2.7.1.22). Catalysed by nicotinamide/nicotinate riboside kinase: 128401739, NMRK2, NMRK1.

Name of this pathway: Nicotinate and nicotinamide metabolism - Podarcis raffonei (Aeolian wall lizard)
KEGG pathway praf00760
Class: Metabolism > Metabolism of cofactors and vitamins

## Modules complete in this genome
* NAD biosynthesis, tryptophan => quinolinate => NAD (M00912)
